A KEGG organism pathway
Organism: Argentina anserina (silverweed cinquefoil) (Eukaryotes > Plants > Eudicots > Rose family)
Projected from a reference pathway through KEGG orthologs, so not all of it need apply to this organism.
Only part of this genome's gene assignments is listed here.

[Reaction sequence 1]
Step 1: L-Glutamate => 4-Aminobutanoate. L-Glutamate <=> 4-Aminobutanoate + CO2 (R00261, EC 4.1.1.15). Catalysed by glutamate decarboxylase: 126790628.
Step 2: 4-Aminobutanoate <=> Succinate semialdehyde. 4-Aminobutanoate + Pyruvate <=> Succinate semialdehyde + L-Alanine (R10178, EC 2.6.1.96). Catalysed by 4-aminobutyrate---pyruvate transaminase: 126800415.
Step 3: Succinate semialdehyde => Succinate. Succinate semialdehyde + NAD+ + H2O <=> Succinate + NADH + H+ (R00713, EC 1.2.1.24). Catalysed by succinate-semialdehyde dehydrogenase, mitochondrial: 126789193.

[Further reactions]
Acetoacetyl-CoA + Acetyl-CoA => (S)-3-Hydroxy-3-methylglutaryl-CoA. (S)-3-Hydroxy-3-methylglutaryl-CoA + CoA <=> Acetyl-CoA + H2O + Acetoacetyl-CoA (R01978, EC 2.3.3.10). Catalysed by hydroxymethylglutaryl-CoA synthase: 126793098.
(S)-3-Hydroxy-3-methylglutaryl-CoA => Acetoacetate + Acetyl-CoA. (S)-3-Hydroxy-3-methylglutaryl-CoA <=> Acetyl-CoA + Acetoacetate (R01360, EC 4.1.3.4). Catalysed by hydroxymethylglutaryl-CoA lyase: 126804969.
Pyruvate => (S)-2-Acetolactate. (S)-2-Acetolactate + CO2 <=> 2 Pyruvate (R00226, EC 2.2.1.6). Catalysed by acetolactate synthase I/II/III large subunit: 126793269; acetolactate synthase I/III small subunit: 126786363.
Butanoic acid => Butanoyl-CoA. ATP + Butanoic acid + CoA <=> AMP + Diphosphate + Butanoyl-CoA (R01176, EC 6.2.1.2). Catalysed by acetate/butyrate---CoA ligase: 126790295.
Crotonoyl-CoA <=> (S)-3-Hydroxybutanoyl-CoA. (S)-3-Hydroxybutanoyl-CoA <=> Crotonoyl-CoA + H2O (R03026, EC 4.2.1.17). Catalysed by enoyl-CoA hydratase: 126790392.
(S)-3-Hydroxybutanoyl-CoA <=> Acetoacetyl-CoA. (S)-3-Hydroxybutanoyl-CoA + NADP+ <=> Acetoacetyl-CoA + NADPH + H+ (R01976, EC 1.1.1.157). Catalysed by 3-hydroxybutyryl-CoA dehydrogenase: 126789260.
2-Oxoglutarate => 2-Hydroxyglutarate. 2-Hydroxyglutarate + FAD <=> 2-Oxoglutarate + FADH2 (R03534, EC 1.1.99.2). Catalysed by 2-hydroxyglutarate dehydrogenase: 126788609.

The pathway described above: Butanoate metabolism - Argentina anserina (silverweed cinquefoil)
KEGG pathway aans00650
Class: Metabolism > Carbohydrate metabolism

[Modules complete in this genome]
GABA (gamma-Aminobutyrate) shunt (M00027)
